L-phenylalanine degradation in Nocardioides gansuensis

Class: Amino-acid degradation. Proteins placed by automatic annotation (unreviewed entries).

Other members. Genes: fahA (DDE18_19250, A0A2T8F6H7)
